TRNA-queuosine biosynthesis in Aminobacterium colombiense DSM 12261

Class: tRNA modification. Proteins placed by automatic annotation (unreviewed entries).

Member: tRNA-guanosine(34) preQ1 transglycosylase (EC 2.4.2.29). Genes: tgt (Amico_0617, D5EDX0)
  7-aminomethyl-7-carbaguanine + guanosine(34) in tRNA = 7-aminomethyl-7-carbaguanosine(34) in tRNA + guanine [RHEA:24104]
Member: S-adenosylmethionine:tRNA ribosyltransferase-isomerase (EC 2.4.99.17). Genes: queA (Amico_0861, D5EEL0)
  7-aminomethyl-7-carbaguanosine(34) in tRNA + S-adenosyl-L-methionine = epoxyqueuosine(34) in tRNA + adenine + L-methionine + 2 H(+) [RHEA:32155]
Member: epoxyqueuosine reductase (EC 1.17.99.6). Genes: queH (Amico_1387, D5EG22)
  epoxyqueuosine(34) in tRNA + AH2 = queuosine(34) in tRNA + A + H2O [RHEA:32159]
